Malonyl-CoA biosynthesis in Niastella yeongjuensis

Class: Lipid metabolism. Proteins placed by automatic annotation (unreviewed entries).

Sub-pathway: malonyl-CoA from acetyl-CoA
Step 1 of 1: biotin carboxylase (EC 6.3.4.14). Genes: A4H97_19645 (A0A1V9FCB8)
  N(6)-biotinyl-L-lysyl-[protein] + hydrogencarbonate + ATP = N(6)-carboxybiotinyl-L-lysyl-[protein] + ADP + phosphate + H(+) [RHEA:13501]
Step 1 of 1: acetyl-CoA carboxytransferase (EC 2.1.3.15). Genes: accA (A4H97_22485, A0A1V9F7K9), accD (A4H97_21740, A0A1V9F8E3)
  N(6)-carboxybiotinyl-L-lysyl-[protein] + acetyl-CoA = N(6)-biotinyl-L-lysyl-[protein] + malonyl-CoA [RHEA:54728]

Not placed at a step:
Other members. Genes: A4H97_04960 (A0A1V9ELQ0)
